Glycine biosynthesis in Halalkalibacter okhensis

Class: Amino-acid biosynthesis. Proteins placed by automatic annotation (unreviewed entries).

Sub-pathway: glycine from L-serine
Step 1 of 1: glycine hydroxymethyltransferase (EC 2.1.2.1). Genes: glyA (LQ50_21730, A0A0B0IAS8)
  (6R)-5,10-methylene-5,6,7,8-tetrahydrofolate + glycine + H2O = (6S)-5,6,7,8-tetrahydrofolate + L-serine [RHEA:15481]
